Organism: Massilia eburnea. Proteins placed by automatic annotation (unreviewed entries).

Sub-pathway: glycine from L-threonine
Step 2 of 2: glycine C-acetyltransferase (EC 2.3.1.29). Genes: kbl (GM658_18885, A0A6L6QKN6)
  glycine + acetyl-CoA = (2S)-2-amino-3-oxobutanoate + CoA [RHEA:20736]

Pathway: L-threonine degradation via oxydo-reductase pathway (amino-acid degradation) in Massilia eburnea.
